chorismate biosynthesis from 3-dehydroquinate

Organism: Oryza nivara
Source: OnivaraCyc enzyme list, placed on PMN pathways by enzyme name (computationally predicted pathway/genome database)

Reaction steps:
1. 3-dehydroquinate => H2O + 3-dehydroshikimate (EC 4.2.1.10; 3-DEHYDROQUINATE-DEHYDRATASE-RXN)
   no enzyme is linked to this step in the database
2. H+ + 3-dehydroshikimate + NADPH => shikimate + NADP+ (EC 1.1.1.25; SHIKIMATE-5-DEHYDROGENASE-RXN)
   enzyme: shikimate dehydrogenase, encoded by ONIVA08G23030, ONIVA01G18040, ONIVA01G18130, ONIVA01G18140
3. shikimate + ATP => H+ + shikimate 3-phosphate + ADP (EC 2.7.1.71; SHIKIMATE-KINASE-RXN)
   enzyme: shikimate kinase, encoded by ONIVA06G09260, ONIVA06G04440, ONIVA04G25310
4. shikimate 3-phosphate + phosphoenolpyruvate => 5-enolpyruvoyl-shikimate 3-phosphate + phosphate (EC 2.5.1.19; 2.5.1.19-RXN)
   enzyme: 3-phosphoshikimate 1-carboxyvinyltransferase, encoded by ONIVA06G02600
5. 5-enolpyruvoyl-shikimate 3-phosphate => phosphate + chorismate (EC 4.2.3.5; CHORISMATE-SYNTHASE-RXN)
   enzyme: chorismate synthase, encoded by ONIVA03G11600

Genes (9): ONIVA08G23030, ONIVA01G18040, ONIVA01G18130, ONIVA01G18140, ONIVA06G09260, ONIVA06G04440, ONIVA04G25310, ONIVA06G02600, ONIVA03G11600

Identifier: PWY-6163
Pathway class: Chorismate Biosynthesis
Part of: chorismate biosynthesis I
Linked pathways: 3-dehydroquinate -> 3-dehydroquinate biosynthesis I
Evidence in the reference record: experimental

Summary (from the reference record of this pathway):
Background In this pathway chorismate is synthesized from 3-dehydroquinate. The pathway is found in prokaryotes (both bacteria and archaea) and several eukaryotes, including ascomycete fungi, apicomplexans, plants and algae [PMID 16963634]. However, it's starting point, 3-dehydroquinate, can be synthesized in different routes. In most microorganisms it is synthesized from D-erythrose 4-phosphate (see 3-dehydroquinate biosynthesis I), but the methanogens of the Euryarchaeota phylum utilize an alternative route [PMID 15182204] (see 3-dehydroquinate biosynthesis II (archaea)). Chorismate is an intermediate in the synthesis of the three aromatic amino acids: L-phenylalanine, L-tyrosine and L-tryptophan. These amino acids serve as substrates in other pathways for secondary metabolites such as alkaloids, flavonoids, lignin, coumarin, indole derivatives and other phenolic compounds [PMID 22296303]. Shikimate is an important intermediate in the chorismate biosynthetic pathway. It was first isolated from Japanese star anise. Shikimate is used for the production of some antiviral drugs used to halt the spread of the flu virus, but as a biosynthetic intermediate, it is usually not found in high concentrations in organisms. Shikimate can be easily harvested from the needles of several species of pine trees, and biosynthetic pathways in Escherichia coli have been enhanced to obtain sufficient amounts of the metabolite for commercial use. About this Pathway 3-deoxy-d-arabino-heptulosonate 7-phosphate synthase (DAHP synthase) catalyzes the condensation of phosphoenolpyruvate and D-erythrose 4-phosphate to form 3-deoxy-D-arabino-heptulosonate 7-phosphate (DAHP). It is a crucial enzyme that controls flux through the chorismate pathway in plants [PMID 22296303]. Three different isoforms of the enzyme encoded by aroF, aroG and aroH are expressed in Escherichia coli and these enzymes are subject to feedback inhibition by the aromatic amino acids produced [PMID 4884590]. 3-dehydroquinate synthase catalyzes the transformation of DAHP to 3-dehydroquinate (DHQ). While this reaction requires NAD as a cofactor, there is no net use of NAD as the reaction regenerates it. 3-dehydroquinate dehydratase hydrolyzes DHQ to 3-dehydroshikimate which is subsequently reduced to shikimate by shikimate dehydrogenase. Shikimate kinase catalyzes the fifth reaction in chorismate biosynthesis. The kinase forms a complex with the bifunctional DAHP synthase-chorismate mutase enzyme. The complex may serve as a regulatory unit [PMID 170268]. 5-enolpyruvoylshikimate-3-phosphate synthase catalyzes the penultimate step in chorismate biosynthesis. The synthase is activated by ammonium ions and exhibits allosteric behavior. Glyphosate (N-phosphonomethyl glycine) acts as a competitive inhibitor with respect to PEP and as a partial uncompetitive inhibitor with respect to shikimate 3-P [PMID 3111378, 7744055, 7589547]. Chorismate synthase acts in the shikimate pathway. It catalyses the conversion of 5-enolpyruvylshikimate 3-phosphate into chorismate, the key branch-point intermediate in aromatic biosynthesis.
